MapMan bin: Amino acid metabolism > degradation > branched-chain amino acid > leucine > hydroxymethylglutaryl-CoA lyase
Species: Lotus japonicus
Database: MapMan bin assignment (PLAZA 5.0)
Identifier: 4.2.7.5.2
Parent bin: Amino acid metabolism > degradation > branched-chain amino acid > leucine

Genes assigned to this bin (2):
- Lj1g0013291
- Lj6g0022552
